# PROKR1
Organism: Ovis aries

Ligands in cell-cell communication lists:
1. PROK1: listed by ConnectomeDB2025; inferred from the human pair; PMID 11886876, 12054613, 15772293
2. PROK2: listed by ConnectomeDB2025; inferred from the human pair; PMID 12054613, 15772293